EMBL GEMs Polynucleobacter cosmopolitanus MWH MoIso2: Purine and Pyrimidine Biosynthesis
Organism: Polynucleobacter cosmopolitanus MWH MoIso2
21 reactions and 18 genes.
The model file names no subsystems; reactions are grouped by the subsystem or pathway that their identifiers have in BiGG, VMH, KEGG or MetaCyc, so a group may be only a fragment of its pathway.

- L-Aspartate + GTP + IMP → N6-(1,2-Dicarboxyethyl)-AMP + GDP + 2 H+ + Phosphate in the cytosol. Adenylosuccinate synthase (EC 6.3.4.4), encoded by WP_089516585.1.
- N6-(1,2-Dicarboxyethyl)-AMP ⇌ AMP + Fumarate in the cytosol. Adenylsuccinate lyase (EC 4.3.2.2), encoded by WP_089514711.1.
- (S)-2-[5-Amino-1-(5-phospho-D-ribosyl)imidazole-4-carboxamido]succinate ⇌ 5-Amino-1-(5-Phospho-D-ribosyl)imidazole-4-carboxamide + Fumarate in the cytosol. Adenylosuccinate lyase (EC 4.3.2.2), encoded by WP_089514711.1.
- 10-Formyltetrahydrofolate + 5-Amino-1-(5-Phospho-D-ribosyl)imidazole-4-carboxamide ⇌ 5-Formamido-1-(5-phospho-D-ribosyl)imidazole-4-carboxamide + 5,6,7,8-Tetrahydrofolate in the cytosol. Phosphoribosylaminoimidazolecarboxamide formyltransferase (EC 2.1.2.3), encoded by WP_089514771.1.
- H2O + IMP ⇌ 5-Formamido-1-(5-phospho-D-ribosyl)imidazole-4-carboxamide in the cytosol. IMP cyclohydrolase (EC 3.5.4.10), encoded by WP_089514771.1.
- 10-Formyltetrahydrofolate + N1-(5-Phospho-D-ribosyl)glycinamide ⇌ N2-Formyl-N1-(5-phospho-D-ribosyl)glycinamide + H+ + 5,6,7,8-Tetrahydrofolate in the cytosol. Phosphoribosylglycinamide formyltransferase (EC 2.1.2.2), encoded by WP_089514660.1.
- ATP + N2-Formyl-N1-(5-phospho-D-ribosyl)glycinamide + L-Glutamine + H2O → ADP + 2-(Formamido)-N1-(5-phospho-D-ribosyl)acetamidine + L-Glutamate + H+ + Phosphate in the cytosol. Phosphoribosylformylglycinamidine synthase (EC 6.3.5.3), encoded by WP_089515648.1.
- ATP + 2-(Formamido)-N1-(5-phospho-D-ribosyl)acetamidine → ADP + 5-amino-1-(5-phospho-D-ribosyl)imidazole + 2 H+ + Phosphate in the cytosol. Phosphoribosylaminoimidazole synthase (EC 6.3.3.1), encoded by WP_089514678.1.
- L-Aspartate + Carbamoyl phosphate → N-Carbamoyl-L-aspartate + H+ + Phosphate in the cytosol. Aspartate carbamoyltransferase (EC 2.1.3.2), encoded by WP_089515213.1.
- (S)-Dihydroorotate + H2O ⇌ N-Carbamoyl-L-aspartate + H+ in the cytosol. Dihydroorotase (EC 3.5.2.3), encoded by WP_089514781.1.
- ATP + L-Glutamine + H2O + UTP → ADP + CTP + L-Glutamate + 2 H+ + Phosphate in the cytosol. CTP synthase (glutamine) (EC 6.3.4.2), encoded by WP_089516547.1.
- (S)-Dihydroorotate + Ubiquinone-8 → Orotate + Ubiquinol-8 in the cytosol. Dihydoorotic acid dehydrogenase (quinone8), encoded by WP_089516611.1.
- Orotidine 5'-phosphate + Diphosphate ⇌ Orotate + 5-Phospho-alpha-D-ribose 1-diphosphate in the cytosol. Orotate phosphoribosyltransferase (EC 2.4.2.10), encoded by WP_089514897.1.
- L-Glutamine + H2O + 5-Phospho-alpha-D-ribose 1-diphosphate → L-Glutamate + Diphosphate + 5-Phospho-beta-D-ribosylamine in the cytosol. Glutamine phosphoribosyldiphosphate amidotransferase (EC 2.4.2.14), encoded by WP_089515835.1.
- ATP + Glycine + 5-Phospho-beta-D-ribosylamine ⇌ ADP + N1-(5-Phospho-D-ribosyl)glycinamide + H+ + Phosphate in the cytosol. Phosphoribosylglycinamide synthase (EC 6.3.4.13), encoded by WP_089515321.1.
- (S)-Dihydroorotate + Menaquinone 8 → Menaquinol 8 + Orotate in the cytosol. Dihydroorotic acid (menaquinone-8), encoded by WP_089516611.1.
- (S)-Dihydroorotate + O2 → Hydrogen peroxide + Orotate in the cytosol. Dihydoorotic acid dehydrogenase  irreversible (EC 1.3.99.11), encoded by WP_089516611.1.
- H2O + IMP + NAD+ → H+ + NADH + Xanthosine 5'-phosphate in the cytosol. IMP dehydrogenase (EC 1.1.1.205), encoded by WP_089516058.1 or WP_089516647.1.
- ATP + L-Glutamine + H2O + Xanthosine 5'-phosphate → AMP + L-Glutamate + GMP + 2 H+ + Diphosphate in the cytosol. GMP synthase (EC 6.3.5.2), encoded by WP_089516648.1.
- H+ + Orotidine 5'-phosphate → CO2 + UMP in the cytosol. Orotidine-5'-phosphate decarboxylase (EC 4.1.1.23), encoded by WP_089515183.1.
- 5-amino-1-(5-phospho-D-ribosyl)imidazole-4-carboxylate + L-Aspartate + ATP → (S)-2-[5-Amino-1-(5-phospho-D-ribosyl)imidazole-4-carboxamido]succinate + ADP + H+ + Phosphate in the cytosol. Phosphoribosylaminoimidazolesuccinocarboxamide synthase (EC 6.3.2.6), encoded by WP_089514726.1.

Genes: WP_089514711.1, WP_089516585.1, WP_089514771.1, WP_089515213.1, WP_089516547.1, WP_089516611.1, WP_089514781.1, WP_089514660.1, WP_089515835.1, WP_089516648.1, WP_089516058.1, WP_089516647.1, WP_089515183.1, WP_089514897.1, WP_089515321.1, WP_089514678.1, WP_089514726.1, WP_089515648.1